Chloroalkane and chloroalkene degradation - Rhodococcus pyridinivorans SB3094
KEGG pathway rpy00625
Organism: Rhodococcus pyridinivorans SB3094 (Prokaryotes > Bacteria > Actinomycetota > Rhodococcus)
Derived from the reference map by orthology, which does not show that the pathway is active here.
Class: Metabolism > Xenobiotics biodegradation and metabolism

Reactions:
- Formaldehyde => Formate. 2 Formaldehyde + H2O <=> Formate + Methanol (R00614, EC 1.2.98.1). Catalysed by formaldehyde dismutase / methanol dehydrogenase: Y013_08845.
- Chloroacetaldehyde => Chloroacetic acid. Chloroacetaldehyde + NAD+ + H2O <=> Chloroacetic acid + NADH + H+ (R05286, EC 1.2.1.3). Catalysed by aldehyde dehydrogenase (NAD+): Y013_11580, Y013_23855, Y013_24210.
- Chloroacetic acid => Glycolate. Chloroacetic acid + H2O <=> Glycolate + Hydrochloric acid (R05287, EC 3.8.1.2, 3.8.1.3). Catalysed by 2-haloacid dehalogenase: Y013_10540, Y013_14660; haloacetate dehalogenase: Y013_03650.
- trans-3-Chloro-2-propene-1-ol => trans-3-Chloroallyl aldehyde. trans-3-Chloro-2-propene-1-ol + NAD+ <=> trans-3-Chloroallyl aldehyde + NADH + H+ (R05233, EC 1.1.1.1). Catalysed by S-(hydroxymethyl)glutathione dehydrogenase / alcohol dehydrogenase: Y013_06250; alcohol dehydrogenase, propanol-preferring: Y013_11165, Y013_15285, Y013_26015.
- trans-3-Chloroallyl aldehyde => trans-3-Chloroacrylic acid. trans-3-Chloroallyl aldehyde + H2O <=> trans-3-Chloroacrylic acid + 2 H+ (R05237, EC 1.2.1.3). Catalysed by aldehyde dehydrogenase (NAD+): Y013_11580, Y013_23855, Y013_24210.
- cis-3-Chloro-2-propene-1-ol => cis-3-Chloroallyl aldehyde. cis-3-Chloro-2-propene-1-ol + NAD+ <=> cis-3-Chloroallyl aldehyde + NADH + H+ (R05234, EC 1.1.1.1). Catalysed by S-(hydroxymethyl)glutathione dehydrogenase / alcohol dehydrogenase: Y013_06250; alcohol dehydrogenase, propanol-preferring: Y013_11165, Y013_15285, Y013_26015.
- cis-3-Chloroallyl aldehyde => cis-3-Chloroacrylic acid. cis-3-Chloroallyl aldehyde + H2O <=> cis-3-Chloroacrylic acid + 2 H+ (R05238, EC 1.2.1.3). Catalysed by aldehyde dehydrogenase (NAD+): Y013_11580, Y013_23855, Y013_24210.
